Organism: Bifidobacterium stellenboschense. Proteins placed by automatic annotation (unreviewed entries).

Sub-pathway: S-adenosyl-L-methionine from L-methionine
Step 1 of 1: methionine adenosyltransferase (EC 2.5.1.6). Genes: metK (BSTEL_2082, A0A087DG21)
  L-methionine + ATP + H2O = S-adenosyl-L-methionine + phosphate + diphosphate [RHEA:21080]

Pathway: S-adenosyl-L-methionine biosynthesis (amino-acid biosynthesis) in Bifidobacterium stellenboschense.
